Arginine and proline metabolism in Dokdonella koreensis DS 123
Subsystem of EMBL GEMs Dokdonella koreensis DS 123, a genome-scale metabolic model of Dokdonella koreensis DS 123. It holds 35 reactions and 25 genes.
The model file names no subsystems; reactions are grouped by the subsystem or pathway that their identifiers have in BiGG, VMH, KEGG or MetaCyc, so a group may be only a fragment of its pathway.

1. 4-aminobutyrate transaminase, EC 2.6.1.19
   4-Aminobutanoate + 2-Oxoglutarate -> L-Glutamate + Succinic semialdehyde  (cytosol)
   Genes: WP_067644518.1 or WP_067649693.1

2. N-acetylglutamate synthase, EC 2.3.1.1
   Acetyl-CoA + L-Glutamate -> N-Acetyl-L-glutamate + CoA + H+  (cytosol)

3. Acetylornithine transaminase, EC 2.6.1.11
   N2-Acetyl-L-ornithine + 2-Oxoglutarate <-> N-Acetyl-L-glutamate 5-semialdehyde + L-Glutamate  (cytosol)
   Genes: WP_067644515.1 or WP_067649693.1

4. Glutamate 5-kinase, EC 2.7.2.11
   ATP + L-Glutamate -> ADP + L-Glutamate 5-phosphate  (cytosol)
   Genes: WP_067644812.1

5. Glutamate-5-semialdehyde dehydrogenase, EC 1.2.1.41
   L-Glutamate 5-phosphate + H+ + NADPH -> L-Glutamate 5-semialdehyde + NADP+ + Phosphate  (cytosol)
   Genes: WP_067651427.1

6. L-glutamate 5-semialdehyde dehydratase (spontaneous)
   L-Glutamate 5-semialdehyde -> 1-Pyrroline-5-carboxylate + H+ + H2O  (cytosol)
   Genes: none (spontaneous)

7. 1-pyrroline-5-carboxylate dehydrogenase, EC 1.5.1.12
   1-Pyrroline-5-carboxylate + 2 H2O + NAD+ -> L-Glutamate + H+ + NADH  (cytosol)
   Genes: WP_083965606.1

8. Pyrroline-5-carboxylate reductase, EC 1.5.1.2
   1-Pyrroline-5-carboxylate + 2 H+ + NADPH -> NADP+ + L-Proline  (cytosol)
   Genes: WP_067644142.1

9. Proline dehydrogenase, EC 1.5.99.8
   FAD + L-Proline -> 1-Pyrroline-5-carboxylate + FADH2 + H+  (cytosol)
   Genes: WP_083965606.1

10. Succinate-semialdehyde dehydrogenase (NAD), EC 1.2.1.24
   H2O + NAD+ + Succinic semialdehyde -> 2 H+ + NADH + Succinate  (cytosol)
   Genes: WP_067645854.1

11. Succinate-semialdehyde dehydrogenase (NADP), EC 1.2.1.79
   H2O + NADP+ + Succinic semialdehyde -> 2 H+ + NADPH + Succinate  (cytosol)
   Genes: WP_067645854.1

12. Acetylornithine deacetylase, EC 3.5.1.16
   N2-Acetyl-L-ornithine + H2O -> Acetate + Ornithine  (cytosol)
   Genes: WP_067647268.1

13. Ornithine carbamoyltransferase, EC 2.1.3.3
   Carbamoyl phosphate + Ornithine <-> L-Citrulline + H+ + Phosphate  (cytosol)
   Genes: WP_067647280.1

14. Argininosuccinate synthase, EC 6.3.4.5
   L-Aspartate + ATP + L-Citrulline -> AMP + N(omega)-(L-Arginino)succinate + H+ + Diphosphate  (cytosol)
   Genes: WP_067647271.1

15. Argininosuccinate lyase, EC 4.3.2.1
   N(omega)-(L-Arginino)succinate <-> L-Arginine + Fumarate  (cytosol)
   Genes: WP_067651730.1

16. Arginine decarboxylase, EC 4.1.1.19
   L-Arginine + H+ -> Agmatine + CO2  (cytosol)
   Genes: WP_067650326.1

17. Agmatinase, EC 3.5.3.11
   Agmatine + H2O -> Putrescine + Urea  (cytosol)
   Genes: WP_067649077.1

18. Putrescine Transaminase, EC 2.6.1.82
   2-Oxoglutarate + Putrescine -> 4-Aminobutanal + L-Glutamate  (cytosol)
   Genes: WP_067649693.1

19. Spermidine synthase, EC 2.5.1.16
   S-Adenosylmethioninamine + Putrescine -> 5-Methylthioadenosine + H+ + Spermidine  (cytosol)
   Genes: WP_067650329.1

20. 5  methylthioadenosine phosphorylase, EC 2.4.2.28
   5-Methylthioadenosine + Phosphate -> Adenine + 5-Methylthio-5-deoxy-D-ribose 1-phosphate  (cytosol)
   Genes: WP_067643618.1

21. 5-methylthioribose-1-phosphate isomerase, EC 5.3.1.23
   5-Methylthio-5-deoxy-D-ribose 1-phosphate <-> 5-Methylthio-5-deoxy-D-ribulose 1-phosphate  (cytosol)
   Genes: WP_067644787.1

22. 5-Methylthio-5-deoxy-D-ribulose 1-phosphate dehydratase, EC 4.2.1.109
   5-Methylthio-5-deoxy-D-ribulose 1-phosphate -> H2O + 2,3-diketo-5-methylthio-1-phosphopentane  (cytosol)
   Genes: WP_067646606.1

23. 2 3 diketo 5 methylthio 1 phosphopentane degradation reaction
   3 H2O + 2,3-diketo-5-methylthio-1-phosphopentane -> Formate + 6 H+ + Phosphate + 2-keto-4-methylthiobutyrate  (cytosol)

24. Glutathionylspermidine synthetase, EC 6.3.1.8, 6.3.1.9
   ATP + Reduced glutathione + Spermidine -> ADP + Glutathionylspermidine + H+ + Phosphate  (cytosol)
   Genes: WP_067649422.1

25. Glutathionylspermidine amidase, EC 3.5.1.-, 3.5.1.78
   Glutathionylspermidine + H2O -> Reduced glutathione + Spermidine  (cytosol)
   Genes: WP_067649422.1

26. Arginine succinyltransferase, EC 2.3.1.109
   L-Arginine + Succinyl-CoA -> CoA + H+ + N2-Succinyl-L-arginine  (cytosol)

27. Succinylarginine dihydrolase, EC 3.5.3.23
   2 H+ + 2 H2O + N2-Succinyl-L-arginine -> CO2 + 2 Ammonium + N2-Succinyl-L-ornithine  (cytosol)
   Genes: WP_067644515.1

28. Succinylornithine transaminase, EC 2.6.1.81
   2-Oxoglutarate + N2-Succinyl-L-ornithine -> L-Glutamate + N2-Succinyl-L-glutamate 5-semialdehyde  (cytosol)
   Genes: WP_067644515.1

29. Succinylglutamic semialdehyde dehydrogenase, EC 1.2.1.71
   H2O + NAD+ + N2-Succinyl-L-glutamate 5-semialdehyde -> 2 H+ + NADH + N2-Succinyl-L-glutamate  (cytosol)

30. Succinylglutamate desuccinylase, EC 3.5.1.96
   H2O + N2-Succinyl-L-glutamate -> L-Glutamate + Succinate  (cytosol)

31. Ornithine transaminase, EC 2.6.1.13
   2-Oxoglutarate + Ornithine -> L-Glutamate + L-Glutamate 5-semialdehyde  (cytosol)
   Genes: WP_067649693.1

32. Adenosylmethionine decarboxylase, EC 4.1.1.50
   S-Adenosyl-L-methionine + H+ -> S-Adenosylmethioninamine + CO2  (cytosol)
   Genes: WP_067651771.1

33. Aminopeptidase (pro-gly)
   H2O + L-Prolinylglycine -> Glycine + L-Proline  (cytosol)
   Genes: WP_067649003.1 or WP_067649758.1 or WP_067652175.1

34. Arginine decarboxylase, EC 4.1.1.19
   L-Arginine + H+ -> Agmatine + CO2  (periplasm)
   Genes: WP_067650326.1

35. Carbamoyl-phosphate synthase (glutamine-hydrolysing), EC 6.3.5.5
   2 ATP + L-Glutamine + H2O + Bicarbonate -> 2 ADP + Carbamoyl phosphate + L-Glutamate + 2 H+ + Phosphate  (cytosol)
   Genes: WP_067645989.1 or WP_067645993.1 or (WP_067645989.1 and WP_067645993.1)